Cellulose degradation in Colletotrichum fructicola Nara gc5

Class: Glycan metabolism. Proteins placed by automatic annotation (unreviewed entries).

Other members. Genes: bglI-2 (CGGC5_v015641, L2FDD6), bglB-2 (CGGC5_v012443, L2G827), cbg-1-1 (CGGC5_v005103, L2G8U2), bglB-3 (CGGC5_v013144, A0A7J6IL36), bglB-0 (CGGC5_v011526, A0A7J6IUN8), bglI-3 (CGGC5_v009000, A0A7J6IY46), bglB-5 (CGGC5_v010215, A0A7J6IZR7), bglM-1 (CGGC5_v007194, A0A7J6J365), bglA-2 (CGGC5_v006841, A0A7J6J3U8), bglF (CGGC5_v003242, A0A7J6JIJ6), bglB-1 (CGGC5_v002053, A0A7J6JL83), bglI-0 (CGGC5_v000981, A0A7J6JM08), bglI-1 (CGGC5_v002419, A0A7J6JMV0), bglK (CGGC5_v000172, A0A7J6JSJ5)
